Organism: Mycolicibacterium bacteremicum. Proteins placed by automatic annotation (unreviewed entries).

Sub-pathway: D-alanine from L-alanine
Step 1 of 1: alanine racemase (EC 5.1.1.1). Genes: BST17_14585 (A0A1W9YWZ5)
  L-alanine = D-alanine [RHEA:20249]

Pathway: D-alanine biosynthesis (amino-acid biosynthesis) in Mycolicibacterium bacteremicum.
